Organism: Sorghum bicolor
Source: SorghumCyc 1.0.1 (computationally predicted pathway/genome database)

Steps:
1. 2 pyruvate => 2-acetolactate + CO2 (EC 2.2.1.6)
   enzyme: chalcone synthase 1, putative, expressed, encoded by Sb03g009970.1 (SB03G009970.1), Sb02g001870.1 (SB02G001870.1), Sb02g009850.1 (SB02G009850.1), Sb02g034010.1 (SB02G034010.1), Sb02g034020.1 (SB02G034020.1), Sb02g034030.1 (SB02G034030.1), Sb01g018950.1 (SB01G018950.1), Sb08g001230.1 (SB08G001230.1), Sb08g003170.1 (SB08G003170.1), Sb07g004700.1 (SB07G004700.1), Sb07g024260.1 (SB07G024260.1), Sb05g008850.1 (SB05G008850.1), Sb05g010090.1 (SB05G010090.1), Sb05g019820.1 (SB05G019820.1), Sb05g019826.1 (SB05G019826.1), Sb05g019850.1 (SB05G019850.1), Sb05g019856.1 (SB05G019856.1), Sb05g019870.1 (SB05G019870.1), Sb05g019890.1 (SB05G019890.1), Sb05g019910.1 (SB05G019910.1), Sb05g019930.1 (SB05G019930.1), Sb05g019940.1 (SB05G019940.1), Sb05g019950.1 (SB05G019950.1), Sb05g020150.1 (SB05G020150.1), Sb05g020160.1 (SB05G020160.1), Sb05g020170.1 (SB05G020170.1), Sb05g020180.1 (SB05G020180.1), Sb05g020190.1 (SB05G020190.1), Sb05g020200.1 (SB05G020200.1), Sb05g020210.1 (SB05G020210.1), Sb05g020220.1 (SB05G020220.1), Sb05g020230.1 (SB05G020230.1), Sb05g022500.1 (SB05G022500.1), Sb05g022510.1 (SB05G022510.1), Sb04g022590.1 (SB04G022590.1), Sb04g022860.1 (SB04G022860.1)
   enzyme: acetolactate synthase, encoded by Sb10g031300.1 (SB10G031300.1), Sb10g027260.1 (SB10G027260.1), Sb10g000270.1 (SB10G000270.1), Sb10g000260.1 (SB10G000260.1), Sb09g023060.1 (SB09G023060.1), Sb07g000645.1 (SB07G000645.1), Sb06g034065.1 (SB06G034065.1), Sb06g017030.1 (SB06G017030.1), Sb05g026350.1 (SB05G026350.1), Sb04g035010.1 (SB04G035010.1), Sb04g004380.1 (SB04G004380.1), Sb04g003070.1 (SB04G003070.1), Sb03g028940.1 (SB03G028940.1), Sb03g005240.1 (SB03G005240.1), Sb03g004100.1 (SB03G004100.1), Sb02g043900.1 (SB02G043900.1), Sb02g034880.1 (SB02G034880.1), Sb02g004100.1 (SB02G004100.1), Sb01g045406.1 (SB01G045406.1), Sb01g039292.1 (SB01G039292.1), Sb01g038360.1 (SB01G038360.1), Sb01g036550.2 (SB01G036550.2), Sb01g036550.1 (SB01G036550.1), Sb01g027020.1 (SB01G027020.1), Sb01g008800.2 (SB01G008800.2), Sb01g008800.1 (SB01G008800.1), Sb01g008195.1 (SB01G008195.1)
   enzyme: acetolactate synthase/ amino acid binding protein, putative, expressed, encoded by Sb05g006620.1 (SB05G006620.1), Sb04g025560.1 (SB04G025560.1)
   enzyme: chalcone synthase 3, putative, expressed, encoded by Sb04g020680.1 (SB04G020680.1)
2. 2-acetolactate + NADPH + H+ => 2,3-dihydroxy-isovalerate + NADP+ (EC 1.1.1.86)
   enzyme: ketol-acid reductoisomerase, chloroplast precursor, putative, expressed, encoded by Sb03g029720.1 (SB03G029720.1), Sb09g029170.1 (SB09G029170.1)
3. 2,3-dihydroxy-isovalerate => 2-keto-isovalerate + H2O (EC 4.2.1.9)
   enzyme: dihydroxy-acid dehydratase, putative, expressed, encoded by Sb07g024070.1 (SB07G024070.1)
4. L-glutamate + 2-keto-isovalerate => L-valine + α-ketoglutarate (EC 2.6.1.42)
   enzyme: branched-chain-amino-acid aminotransferase, putative, expressed, encoded by Sb01g042040.1 (SB01G042040.1), Sb01g042040.2 (SB01G042040.2), Sb01g050250.1 (SB01G050250.1), Sb01g050250.2 (SB01G050250.2), Sb01g029750.1 (SB01G029750.1), Sb01g029750.2 (SB01G029750.2), Sb01g029750.3 (SB01G029750.3), Sb06g025140.1 (SB06G025140.1)
   enzyme: branched-chain-amino-acid transaminase, encoded by Sb09g008180.1 (SB09G008180.1), Sb04g010240.1 (SB04G010240.1), Sb03g000450.1 (SB03G000450.1)
   enzyme: aminotransferase, class IV family protein, expressed, encoded by Sb01g034820.1 (SB01G034820.1), Sb01g034820.2 (SB01G034820.2)
5. 2-keto-isovalerate + acetyl-CoA + H2O => 2-isopropylmalate + coenzyme A (EC 2.3.3.13)
   enzyme: 2-isopropylmalate synthase B, putative, expressed, encoded by Sb08g001160.1 (SB08G001160.1), Sb05g002540.1 (SB05G002540.1)
6. 2-isopropylmalate => 3-isopropylmalate (EC 4.2.1.33)
   enzyme: 3-isopropylmalate dehydratase, encoded by Sb07g005390.1 (SB07G005390.1), Sb06g000210.2 (SB06G000210.2), Sb06g000210.1 (SB06G000210.1), Sb02g034590.1 (SB02G034590.1), Sb01g047850.1 (SB01G047850.1)
   enzyme: unnamed (annotated "LEUSYN-PWY"), encoded by Sb04g002120.1 (SB04G002120.1)
   enzyme: 3-isopropylmalate dehydratase small subunit 2, putative, expressed, encoded by Sb04g033080.1 (SB04G033080.1)
7. 3-isopropylmalate + NAD+ => 2-isopropyl-3-oxosuccinate + NADH + H+ (EC 1.1.1.85)
   enzyme: 3-isopropylmalate dehydrogenase, encoded by Sb06g020150.2 (SB06G020150.2), Sb06g020150.1 (SB06G020150.1), Sb04g024840.1 (SB04G024840.1), Sb03g011050.1 (SB03G011050.1)
   enzyme: 3-isopropylmalate dehydrogenase 2, chloroplast precursor, putative, expressed, encoded by Sb06g033720.1 (SB06G033720.1)
8. 2-isopropyl-3-oxosuccinate => 2-ketoisocaproate + CO2 (spontaneous)
9. L-glutamate + 2-ketoisocaproate => L-leucine + α-ketoglutarate (EC 2.6.1.42)
   enzyme: branched-chain-amino-acid aminotransferase, putative, expressed, encoded by Sb01g042040.1 (SB01G042040.1), Sb01g042040.2 (SB01G042040.2), Sb01g050250.1 (SB01G050250.1), Sb01g050250.2 (SB01G050250.2), Sb01g029750.1 (SB01G029750.1), Sb01g029750.2 (SB01G029750.2), Sb01g029750.3 (SB01G029750.3), Sb06g025140.1 (SB06G025140.1)
   enzyme: branched-chain-amino-acid transaminase, encoded by Sb09g008180.1 (SB09G008180.1), Sb04g010240.1 (SB04G010240.1), Sb03g000450.1 (SB03G000450.1)
   enzyme: aminotransferase, class IV family protein, expressed, encoded by Sb01g034820.1 (SB01G034820.1), Sb01g034820.2 (SB01G034820.2)
10. L-threonine => 2-oxobutanoate + ammonia (EC 4.3.1.19)
   enzyme: serine racemase, putative, expressed, encoded by Sb01g010250.1 (SB01G010250.1), Sb06g024890.1 (SB06G024890.1), Sb06g024890.2 (SB06G024890.2)
11. pyruvate + 2-oxobutanoate => 2-aceto-2-hydroxy-butyrate + CO2 (EC 2.2.1.6)
   enzyme: chalcone synthase 1, putative, expressed, encoded by Sb03g009970.1 (SB03G009970.1), Sb02g001870.1 (SB02G001870.1), Sb02g009850.1 (SB02G009850.1), Sb02g034010.1 (SB02G034010.1), Sb02g034020.1 (SB02G034020.1), Sb02g034030.1 (SB02G034030.1), Sb01g018950.1 (SB01G018950.1), Sb08g001230.1 (SB08G001230.1), Sb08g003170.1 (SB08G003170.1), Sb07g004700.1 (SB07G004700.1), Sb07g024260.1 (SB07G024260.1), Sb05g008850.1 (SB05G008850.1), Sb05g010090.1 (SB05G010090.1), Sb05g019820.1 (SB05G019820.1), Sb05g019826.1 (SB05G019826.1), Sb05g019850.1 (SB05G019850.1), Sb05g019856.1 (SB05G019856.1), Sb05g019870.1 (SB05G019870.1), Sb05g019890.1 (SB05G019890.1), Sb05g019910.1 (SB05G019910.1), Sb05g019930.1 (SB05G019930.1), Sb05g019940.1 (SB05G019940.1), Sb05g019950.1 (SB05G019950.1), Sb05g020150.1 (SB05G020150.1), Sb05g020160.1 (SB05G020160.1), Sb05g020170.1 (SB05G020170.1), Sb05g020180.1 (SB05G020180.1), Sb05g020190.1 (SB05G020190.1), Sb05g020200.1 (SB05G020200.1), Sb05g020210.1 (SB05G020210.1), Sb05g020220.1 (SB05G020220.1), Sb05g020230.1 (SB05G020230.1), Sb05g022500.1 (SB05G022500.1), Sb05g022510.1 (SB05G022510.1), Sb04g022590.1 (SB04G022590.1), Sb04g022860.1 (SB04G022860.1)
   enzyme: acetolactate synthase, encoded by Sb10g031300.1 (SB10G031300.1), Sb10g027260.1 (SB10G027260.1), Sb10g000270.1 (SB10G000270.1), Sb10g000260.1 (SB10G000260.1), Sb09g023060.1 (SB09G023060.1), Sb07g000645.1 (SB07G000645.1), Sb06g034065.1 (SB06G034065.1), Sb06g017030.1 (SB06G017030.1), Sb05g026350.1 (SB05G026350.1), Sb04g035010.1 (SB04G035010.1), Sb04g004380.1 (SB04G004380.1), Sb04g003070.1 (SB04G003070.1), Sb03g028940.1 (SB03G028940.1), Sb03g005240.1 (SB03G005240.1), Sb03g004100.1 (SB03G004100.1), Sb02g043900.1 (SB02G043900.1), Sb02g034880.1 (SB02G034880.1), Sb02g004100.1 (SB02G004100.1), Sb01g045406.1 (SB01G045406.1), Sb01g039292.1 (SB01G039292.1), Sb01g038360.1 (SB01G038360.1), Sb01g036550.2 (SB01G036550.2), Sb01g036550.1 (SB01G036550.1), Sb01g027020.1 (SB01G027020.1), Sb01g008800.2 (SB01G008800.2), Sb01g008800.1 (SB01G008800.1), Sb01g008195.1 (SB01G008195.1)
   enzyme: acetolactate synthase/ amino acid binding protein, putative, expressed, encoded by Sb05g006620.1 (SB05G006620.1), Sb04g025560.1 (SB04G025560.1)
   enzyme: chalcone synthase 3, putative, expressed, encoded by Sb04g020680.1 (SB04G020680.1)
12. 2-aceto-2-hydroxy-butyrate + NADPH => 2,3-dihydroxy-3-methylvalerate + NADP+ (EC 1.1.1.86)
   enzyme: ketol-acid reductoisomerase, chloroplast precursor, putative, expressed, encoded by Sb03g029720.1 (SB03G029720.1), Sb09g029170.1 (SB09G029170.1)
13. 2,3-dihydroxy-3-methylvalerate => 2-keto-3-methyl-valerate + H2O (EC 4.2.1.9)
   enzyme: dihydroxy-acid dehydratase, putative, expressed, encoded by Sb07g024070.1 (SB07G024070.1)
14. L-glutamate + 2-keto-3-methyl-valerate => L-isoleucine + α-ketoglutarate (EC 2.6.1.42)
   enzyme: branched-chain-amino-acid aminotransferase, putative, expressed, encoded by Sb01g042040.1 (SB01G042040.1), Sb01g042040.2 (SB01G042040.2), Sb01g050250.1 (SB01G050250.1), Sb01g050250.2 (SB01G050250.2), Sb01g029750.1 (SB01G029750.1), Sb01g029750.2 (SB01G029750.2), Sb01g029750.3 (SB01G029750.3), Sb06g025140.1 (SB06G025140.1)
   enzyme: branched-chain-amino-acid transaminase, encoded by Sb09g008180.1 (SB09G008180.1), Sb04g010240.1 (SB04G010240.1), Sb03g000450.1 (SB03G000450.1)
   enzyme: aminotransferase, class IV family protein, expressed, encoded by Sb01g034820.1 (SB01G034820.1), Sb01g034820.2 (SB01G034820.2)

Genes (99): Sb03g009970.1, Sb02g001870.1, Sb02g009850.1, Sb02g034010.1, Sb02g034020.1, Sb02g034030.1, Sb10g031300.1, Sb10g027260.1, Sb10g000270.1, Sb10g000260.1, Sb09g023060.1, Sb07g000645.1, Sb06g034065.1, Sb06g017030.1, Sb05g026350.1, Sb04g035010.1, Sb04g004380.1, Sb04g003070.1, Sb03g028940.1, Sb03g005240.1, Sb03g004100.1, Sb02g043900.1, Sb02g034880.1, Sb01g018950.1, Sb02g004100.1, Sb01g045406.1, Sb01g039292.1, Sb01g038360.1, Sb01g036550.2, Sb01g036550.1, Sb01g027020.1, Sb01g008800.2, Sb01g008800.1, Sb01g008195.1, Sb08g001230.1, Sb08g003170.1, Sb07g004700.1, Sb07g024260.1, Sb05g006620.1, Sb05g008850.1, Sb05g010090.1, Sb05g019820.1, Sb05g019826.1, Sb05g019850.1, Sb05g019856.1, Sb05g019870.1, Sb05g019890.1, Sb05g019910.1, Sb05g019930.1, Sb05g019940.1, Sb05g019950.1, Sb05g020150.1, Sb05g020160.1, Sb05g020170.1, Sb05g020180.1, Sb05g020190.1, Sb05g020200.1, Sb05g020210.1, Sb05g020220.1, Sb05g020230.1, Sb05g022500.1, Sb05g022510.1, Sb04g020680.1, Sb04g022590.1, Sb04g022860.1, Sb04g025560.1, Sb03g029720.1, Sb09g029170.1, Sb07g024070.1, Sb01g042040.1, Sb01g042040.2, Sb01g050250.1, Sb01g050250.2, Sb09g008180.1, Sb04g010240.1, Sb03g000450.1, Sb01g029750.1, Sb01g029750.2, Sb01g029750.3, Sb06g025140.1, Sb01g034820.1, Sb01g034820.2, Sb08g001160.1, Sb05g002540.1, Sb07g005390.1, Sb06g000210.2, Sb06g000210.1, Sb02g034590.1, Sb01g047850.1, Sb04g002120.1, Sb04g033080.1, Sb06g020150.2, Sb06g020150.1, Sb04g024840.1, Sb03g011050.1, Sb06g033720.1, Sb01g010250.1, Sb06g024890.1, Sb06g024890.2

Pathway name: superpathway of leucine, valine, and isoleucine biosynthesis

Identifier: BRANCHED-CHAIN-AA-SYN-PWY
Synonyms: branched amino acid biosynthesis
Pathway class: Amino acids Biosynthesis
Sub-pathways: valine biosynthesis; isoleucine biosynthesis from threonine; leucine biosynthesis
